L-methionine biosynthesis via de novo pathway in Simonsiella muelleri ATCC 29453

Class: Amino-acid biosynthesis. Proteins placed by automatic annotation (unreviewed entries).

Sub-pathway: L-homoserine from L-aspartate
Step 1 of 3: aspartate kinase (EC 2.7.2.4). Genes: HMPREF9021_01951 (V9HK58)
  L-aspartate + ATP = 4-phospho-L-aspartate + ADP [RHEA:23776]
Step 2 of 3: aspartate-semialdehyde dehydrogenase (EC 1.2.1.11). Genes: asd (HMPREF9021_02032, V9H5H9)
  L-aspartate 4-semialdehyde + phosphate + NADP(+) = 4-phospho-L-aspartate + NADPH + H(+) [RHEA:24284]

Sub-pathway: O-succinyl-L-homoserine from L-homoserine
Step 1 of 1: homoserine O-succinyltransferase (EC 2.3.1.46). Genes: metXS (HMPREF9021_00816, V9H993)
  L-homoserine + succinyl-CoA = O-succinyl-L-homoserine + CoA [RHEA:22008]

Sub-pathway: L-homocysteine from O-succinyl-L-homoserine
Step 1 of 1. Genes: metZ (HMPREF9021_00802, V9HDJ3)
  O-succinyl-L-homoserine + hydrogen sulfide = L-homocysteine + succinate [RHEA:27826]

Sub-pathway: L-methionine from L-homocysteine (MetE route)
Step 1 of 1: 5-methyltetrahydropteroyltriglutamate--homocysteine S-methyltransferase (EC 2.1.1.14). Genes: metE (HMPREF9021_01480, V9HBG7)
  5-methyltetrahydropteroyltri-L-glutamate + L-homocysteine = tetrahydropteroyltri-L-glutamate + L-methionine [RHEA:21196]

Not placed at a step:
Other members. Genes: HMPREF9021_00059 (V9HMT1)
